Purine nucleoside salvage in Coptotermes formosanus

Class: Purine metabolism. Proteins placed by automatic annotation (unreviewed entries).

Member: purine-nucleoside phosphorylase (EC 2.4.2.1). Genes: Cfor_10635 (A0A6L2Q5H4)
  guanosine + phosphate = alpha-D-ribose 1-phosphate + guanine [RHEA:13233]
  inosine + phosphate = alpha-D-ribose 1-phosphate + hypoxanthine [RHEA:27646]
  2'-deoxyinosine + phosphate = 2-deoxy-alpha-D-ribose 1-phosphate + hypoxanthine [RHEA:27750]
  2'-deoxyguanosine + phosphate = 2-deoxy-alpha-D-ribose 1-phosphate + guanine [RHEA:27738]
